EMBL GEMs Natronincola peptidivorans DSM 18979: Glycolysis / Gluconeogenesis
Organism: Natronincola peptidivorans DSM 18979
20 reactions and 29 genes.
The model file names no subsystems; reactions are grouped by the subsystem or pathway that their identifiers have in BiGG, VMH, KEGG or MetaCyc, so a group may be only a fragment of its pathway.

1. Alcohol dehydrogenase (ethanol, NADP) (ALCD2y), EC 1.1.1.1, 1.1.1.184, 1.1.1.2
   Ethanol + Nicotinamide adenine dinucleotide phosphate <-> Acetaldehyde + H+ + Nicotinamide adenine dinucleotide phosphate - reduced  (cytosol)
   Genes: WP_090440684.1

2. Enolase (ENO), EC 4.2.1.11
   D-Glycerate 2-phosphate <-> H2O + Phosphoenolpyruvate  (cytosol)
   Genes: WP_090446636.1

3. Pyruvate kinase (PYK), EC 2.7.1.40
   ADP + H+ + Phosphoenolpyruvate -> ATP + Pyruvate  (cytosol)
   Genes: WP_090444535.1

4. L-lactate dehydrogenase (LDH_L), EC 1.1.1.27
   L-Lactate + Nicotinamide adenine dinucleotide <-> H+ + Nicotinamide adenine dinucleotide - reduced + Pyruvate  (cytosol)
   Genes: WP_090444868.1

5. Phosphoenolpyruvate synthase (PPS), EC 2.7.9.2
   ATP + H2O + Pyruvate -> AMP + 2 H+ + Phosphoenolpyruvate + Phosphate  (cytosol)
   Genes: WP_090439441.1 or WP_090443522.1 or WP_090447089.1

6. Glycine-cleavage complex (GCCc), EC 1.8.1.4
   Nicotinamide adenine dinucleotide + Dihydrolipolprotein -> H+ + Nicotinamide adenine dinucleotide - reduced + Lipoylprotein  (cytosol)
   Genes: WP_090441143.1 or WP_090441198.1 or (WP_090440640.1 and WP_090440643.1 and WP_090440645.1 and WP_090441198.1)

7. Hexokinase (D-glucose:ATP) (HEX1), EC 2.7.1.2
   ATP + D-Glucose -> ADP + D-Glucose 6-phosphate + H+  (cytosol)
   Genes: WP_090440618.1 or WP_090442784.1

8. Glucose-6-phosphate isomerase (PGI), EC 5.3.1.9
   D-Glucose 6-phosphate <-> D-Fructose 6-phosphate  (cytosol)
   Genes: WP_090446158.1

9. Phosphofructokinase (PFK), EC 2.7.1.11
   ATP + D-Fructose 6-phosphate -> ADP + D-Fructose 1,6-bisphosphate + H+  (cytosol)
   Genes: WP_090444538.1 or WP_090444916.1

10. Fructose-bisphosphate aldolase (FBA), EC 4.1.2.13
   D-Fructose 1,6-bisphosphate <-> Dihydroxyacetone phosphate + Glyceraldehyde 3-phosphate  (cytosol)
   Genes: WP_090441751.1

11. Triose-phosphate isomerase (TPI), EC 5.3.1.1
   Dihydroxyacetone phosphate <-> Glyceraldehyde 3-phosphate  (cytosol)
   Genes: WP_090446641.1

12. Glyceraldehyde-3-phosphate dehydrogenase (GAPD), EC 1.2.1.59
   Glyceraldehyde 3-phosphate + Nicotinamide adenine dinucleotide + Phosphate <-> 3-Phospho-D-glyceroyl phosphate + H+ + Nicotinamide adenine dinucleotide - reduced  (cytosol)
   Genes: WP_090446645.1

13. Phosphoglycerate kinase (PGK), EC 2.7.2.3
   3-Phospho-D-glycerate + ATP <-> 3-Phospho-D-glyceroyl phosphate + ADP  (cytosol)
   Genes: WP_090446643.1

14. Fructose-bisphosphatase (FBP), EC 3.1.3.11
   D-Fructose 1,6-bisphosphate + H2O -> D-Fructose 6-phosphate + Phosphate  (cytosol)
   Genes: WP_090439131.1

15. Phosphoglycerate mutase (PGM), EC 5.4.2.12
   D-Glycerate 2-phosphate <-> 3-Phospho-D-glycerate  (cytosol)
   Genes: WP_090442870.1 or WP_090443177.1 or WP_090446639.1 or WP_090447084.1

16. 1,4-alpha-glucan branching enzyme (glycogen -> bglycogen) (GLBRAN2), EC 2.4.1.18
   Glycogen -> Branching glycogen  (cytosol)
   Genes: WP_090439881.1

17. Glycogen phosphorylase (GLCP2), EC 2.4.1.1
   Branching glycogen + Phosphate -> D-Glucose 1-phosphate  (cytosol)
   Genes: WP_090441401.1

18. Glucose-1-phosphate adenylyltransferase (GLGC), EC 2.7.7.27
   ATP + D-Glucose 1-phosphate + H+ -> ADPglucose + Diphosphate  (cytosol)

19. Glycogen synthase (ADPGlc) (GLCS1), EC 2.4.1.21
   ADPglucose -> ADP + Glycogen + H+  (cytosol)
   Genes: WP_090439884.1

20. Glycogen phosphorylase (GLCP)
   Glycogen + Phosphate -> D-Glucose 1-phosphate  (cytosol)
   Genes: WP_090439881.1 or WP_090441401.1

Genes: WP_090440684.1, WP_090446636.1, WP_090441751.1, WP_090439131.1, WP_090446645.1, WP_090441143.1, WP_090441198.1, WP_090440640.1, WP_090440643.1, WP_090440645.1, WP_090439881.1, WP_090441401.1, WP_090439884.1, WP_090440618.1, WP_090442784.1, WP_090444868.1, WP_090444538.1, WP_090444916.1, WP_090446158.1, WP_090446643.1, WP_090442870.1, WP_090443177.1, WP_090446639.1, WP_090447084.1, WP_090439441.1, WP_090443522.1, WP_090447089.1, WP_090444535.1, WP_090446641.1